A KEGG organism pathway
Organism: Thermotoga petrophila RKU-10 (Prokaryotes > Bacteria > Thermotogota > Thermotoga)
The steps and any description are KEGG's general ones. This genome's genes are matched to them by orthology.

[Reactions]
* Dhurrin => (S)-4-Hydroxymandelonitrile. Dhurrin + H2O <=> (S)-4-Hydroxymandelonitrile + beta-D-Glucose (R10035, EC 3.2.1.21). Catalysed by beta-glucosidase: Tnap_0656; beta-glucosidase: Tnap_0602.
* Glycine <=> L-Serine. 5,10-Methylenetetrahydrofolate + Glycine + H2O <=> Tetrahydrofolate + L-Serine (R00945, EC 2.1.2.1). Catalysed by glycine hydroxymethyltransferase: Tnap_0518.
* Prunasin => Mandelonitrile. Prunasin + H2O <=> Mandelonitrile + D-Glucose (R02558, EC 3.2.1.21). Catalysed by beta-glucosidase: Tnap_0656; beta-glucosidase: Tnap_0602.
* Amygdalin => Prunasin. Prunasin + D-Glucose <=> Amygdalin + H2O (R02985, EC 3.2.1.21). Catalysed by beta-glucosidase: Tnap_0656; beta-glucosidase: Tnap_0602.
* Lotaustralin => (2R)-2-Hydroxy-2-methylbutanenitrile. Lotaustralin + H2O <=> (2R)-2-Hydroxy-2-methylbutanenitrile + beta-D-Glucose (R10039, EC 3.2.1.21). Catalysed by beta-glucosidase: Tnap_0656; beta-glucosidase: Tnap_0602.
* Linamarin => Acetone cyanohydrin. Linamarin + H2O <=> Acetone cyanohydrin + beta-D-Glucose (R10040, EC 3.2.1.21). Catalysed by beta-glucosidase: Tnap_0656; beta-glucosidase: Tnap_0602.

The pathway described above: Cyanoamino acid metabolism - Thermotoga petrophila RKU-10
KEGG pathway tnp00460
Class: Metabolism > Metabolism of other amino acids
